Pathway: SNARE interactions in vesicular transport - Aegilops tauschii (wheat D)
KEGG pathway ats04130
Organism: Aegilops tauschii (wheat D) (Eukaryotes > Plants > Monocots > Grass family)
The steps and any description are KEGG's general ones. This genome's genes are matched to them by orthology.
Class: Genetic Information Processing > Folding, sorting and degradation

Interactions and regulation (reference wiring, genes placed by orthology)
  Key: -> activation, -| inhibition, => induced expression, =| repressed expression, --- binding, -+- dissociation, ..> indirect effect, -/- lost interaction, ... state change.
  109736108 [YKT6]/109741491 [YKT6] -> the complex of 109776459 [VTI1] group (109776459 [VTI1], 109762812 [VTI1], 109762819 [VTI1], 109757289 [VTI1], 109736975 [VTI1], 109736976 [VTI1], 109733913 [VTI1]) + 109781643 [SYP5]/109780732 [SYP5]
  109764549 [SFT1] -> the complex of 109736108 [YKT6]/109741491 [YKT6] + 109731875 [GOSR1]/109736693 [GOSR1] + 109739233 [STX5]
  109757237 [BET1] -> the complex of 109759382 [SEC22]/109761040 [SEC22] + 109766767 [GOSR2] + 109739233 [STX5]
  109759382 [SEC22]/109761040 [SEC22] -> the complex of 109772015 [SEC20] + 109750892 [USE1]/109784579 [USE1]/109779294 [USE1] + 109732107 [STX18]

Genes
  109776612: putative syntaxin-131 isoform X1 [K08486]
  109746153: syntaxin-132-like isoform X1 [K08486]
  109741668: syntaxin-121-like [K08486]
  109780726: syntaxin-related protein KNOLLE-like [K08486]
  109781181: syntaxin-related protein KNOLLE [K08486]
  109735503: syntaxin-124-like [K08486]
  109765640: syntaxin-124-like [K08486]
  109745980: syntaxin-related protein KNOLLE-like [K08486]
  109759674: syntaxin-132-like [K08486]
  109731714: syntaxin-132-like [K08486]
  109765234: syntaxin-132-like isoform X1 [K08486]
  109758192: syntaxin-132-like [K08486]
  109756600: syntaxin-121-like [K08486]
  109743937: syntaxin-43-like [K08489]
  109739233: syntaxin-32 [K08490]
  109732107: syntaxin-81 [K08492]
  109776459: vesicle transport v-SNARE 13-like [K08493]
  109762812: vesicle transport v-SNARE 13-like [K08493]
  109762819: vesicle transport v-SNARE 11-like [K08493]
  109757289: vesicle transport v-SNARE 11-like [K08493]
  109736975: vesicle transport v-SNARE 13-like isoform X1 [K08493]
  109736976: vesicle transport v-SNARE 11-like [K08493]
  109733913: vesicle transport v-SNARE 13-like [K08493]
  109731875: Golgi SNAP receptor complex member 1-1 [K08495]
  109736693: Golgi SNAP receptor complex member 1-2 [K08495]
  109766767: membrin-11-like [K08496]
  109772015: uncharacterized protein LOC109772015 [K08497]
  109739518: syntaxin-61-like [K08500]
  109785593: syntaxin-61-like [K08500]
  109781643: syntaxin-51-like [K08503]
  109780732: syntaxin-51-like [K08503]
  109757237: bet1-like SNARE 1-1 [K08504]
  109764549: bet1-like protein At4g14600 [K08505]
  109777218: syntaxin-71 [K08506]
  109741266: syntaxin-71-like [K08506]
  109744044: uncharacterized protein LOC109744044 [K08506]
  109750892: uncharacterized protein LOC109750892 [K08507]
  109784579: uncharacterized protein LOC109784579 [K08507]
  109779294: uncharacterized protein LOC109779294 [K08507]
  109752025: vesicle-associated membrane protein 714 [K08515]
  109752599: vesicle-associated membrane protein 711-like [K08515]
  109765618: vesicle-associated membrane protein 711-like [K08515]
  109742337: vesicle-associated membrane protein 711-like [K08515]
  109736108: VAMP-like protein YKT61 [K08516]
  109741491: VAMP-like protein YKT61 [K08516]
  109759382: 25.3 kDa vesicle transport protein [K08517]
  109761040: 25.3 kDa vesicle transport protein-like [K08517]
